Glycolysis / Gluconeogenesis - Pseudomonas sessilinigenes
KEGG pathway psep00010
Organism: Pseudomonas sessilinigenes (Prokaryotes > Bacteria > other Gammaproteobacteria > Pseudomonas)
Derived from the reference map by orthology, which does not show that the pathway is active here.
Class: Metabolism > Carbohydrate metabolism

[Pyruvate oxidation, pyruvate => acetyl-CoA (module M00307, complete in this genome)]
1) Pyruvate + Thiamin diphosphate => 2-(alpha-Hydroxyethyl)thiamine diphosphate. Pyruvate + Thiamin diphosphate <=> 2-(alpha-Hydroxyethyl)thiamine diphosphate + CO2 (R00014, EC 1.2.4.1). Catalysed by pyruvate dehydrogenase E1 component: C4K39_0505, C4K39_4647.
2) 2-(alpha-Hydroxyethyl)thiamine diphosphate + Enzyme N6-(lipoyl)lysine <=> [Dihydrolipoyllysine-residue acetyltransferase] S-acetyldihydrolipoyllysine + Thiamin diphosphate (R03270, EC 1.2.4.1). Catalysed by pyruvate dehydrogenase E1 component: C4K39_0505, C4K39_4647.
3) [Dihydrolipoyllysine-residue acetyltransferase] S-acetyldihydrolipoyllysine <=> Acetyl-CoA + Enzyme N6-(dihydrolipoyl)lysine. Acetyl-CoA + Enzyme N6-(dihydrolipoyl)lysine <=> CoA + [Dihydrolipoyllysine-residue acetyltransferase] S-acetyldihydrolipoyllysine (R02569, EC 2.3.1.12). Catalysed by pyruvate dehydrogenase E2 component (dihydrolipoyllysine-residue acetyltransferase): C4K39_0504, C4K39_2498.
- Alternative to steps 1-3: Pyruvate => Acetyl-CoA. Pyruvate + CoA + NAD+ <=> Acetyl-CoA + CO2 + NADH + H+ (R00209, EC 1.2.1.104). Catalysed by pyruvate dehydrogenase E1 component: C4K39_0505, C4K39_4647; dihydrolipoyl dehydrogenase: C4K39_0272, C4K39_1792, C4K39_2457; pyruvate dehydrogenase E2 component (dihydrolipoyllysine-residue acetyltransferase): C4K39_0504, C4K39_2498.
4) Enzyme N6-(dihydrolipoyl)lysine <=> Enzyme N6-(lipoyl)lysine. Enzyme N6-(dihydrolipoyl)lysine + NAD+ <=> Enzyme N6-(lipoyl)lysine + NADH + H+ (R07618, EC 1.8.1.4). Catalysed by dihydrolipoyl dehydrogenase: C4K39_0272, C4K39_1792, C4K39_2457.

[Glycolysis (Embden-Meyerhof pathway), glucose => pyruvate (module M00001, partly present)]
1) alpha-D-Glucose => alpha-D-Glucose 6-phosphate. ATP + alpha-D-Glucose <=> ADP + alpha-D-Glucose 6-phosphate (R01786, EC 2.7.1.2). Catalysed by glucokinase: C4K39_3256.
2) alpha-D-Glucose 6-phosphate <=> D-Fructose 6-phosphate (R13199, EC 5.3.1.9). Catalysed by glucose-6-phosphate isomerase: C4K39_4373.
3) D-Fructose 6-phosphate => D-Fructose 1,6-bisphosphate. Reaction R00756 or R05805. No gene is listed for this step.
4) D-Fructose 1,6-bisphosphate <=> Glycerone phosphate + D-Glyceraldehyde 3-phosphate (R01068, EC 4.1.2.13). Catalysed by fructose-bisphosphate aldolase, class II: C4K39_3884.
5) Glycerone phosphate <=> D-Glyceraldehyde 3-phosphate. D-Glyceraldehyde 3-phosphate <=> Glycerone phosphate (R01015, EC 5.3.1.1). Catalysed by triosephosphate isomerase (TIM): C4K39_0832.
6) D-Glyceraldehyde 3-phosphate <=> 3-Phospho-D-glyceroyl phosphate. D-Glyceraldehyde 3-phosphate + Orthophosphate + NAD+ <=> 3-Phospho-D-glyceroyl phosphate + NADH + H+ (R01061, EC 1.2.1.12). Catalysed by glyceraldehyde 3-phosphate dehydrogenase (phosphorylating): C4K39_2058, C4K39_3254.
7) 3-Phospho-D-glyceroyl phosphate <=> 3-Phospho-D-glycerate. Reaction R01512. No gene is listed for this step.
8) 3-Phospho-D-glycerate <=> 2-Phospho-D-glycerate. 2-Phospho-D-glycerate <=> 3-Phospho-D-glycerate (R01518, EC 5.4.2.12). Catalysed by 2,3-bisphosphoglycerate-independent phosphoglycerate mutase: C4K39_0381.
9) 2-Phospho-D-glycerate <=> Phosphoenolpyruvate. 2-Phospho-D-glycerate <=> Phosphoenolpyruvate + H2O (R00658, EC 4.2.1.11). Catalysed by enolase 1/2/3: C4K39_1201.
10) Phosphoenolpyruvate => Pyruvate. ATP + Pyruvate <=> ADP + Phosphoenolpyruvate (R00200, EC 2.7.1.40). Catalysed by pyruvate kinase: C4K39_1769, C4K39_4829.

[Gluconeogenesis, oxaloacetate => fructose-6P (module M00003, partly present)]
1) Oxaloacetate => Phosphoenolpyruvate. ATP + Oxaloacetate <=> ADP + Phosphoenolpyruvate + CO2 (R00341, EC 4.1.1.49). Catalysed by phosphoenolpyruvate carboxykinase (ATP): C4K39_0288.
2) Phosphoenolpyruvate <=> 2-Phospho-D-glycerate. Reaction R00658 (C4K39_1201), as in step 9 of module M00001.
3) 2-Phospho-D-glycerate <=> 3-Phospho-D-glycerate. Reaction R01518 (C4K39_0381), as in step 8 of module M00001.
4) 3-Phospho-D-glycerate <=> 3-Phospho-D-glyceroyl phosphate. Reaction R01512. No gene is listed for this step.
5) 3-Phospho-D-glyceroyl phosphate <=> D-Glyceraldehyde 3-phosphate. Reaction R01061 (C4K39_2058, C4K39_3254), as in step 6 of module M00001.
6) D-Glyceraldehyde 3-phosphate <=> Glycerone phosphate. Reaction R01015 (C4K39_0832), as in step 5 of module M00001.
7) Glycerone phosphate + D-Glyceraldehyde 3-phosphate <=> D-Fructose 1,6-bisphosphate. Reaction R01068 (C4K39_3884), as in step 4 of module M00001.
8) D-Fructose 1,6-bisphosphate => D-Fructose 6-phosphate. D-Fructose 1,6-bisphosphate + H2O <=> D-Fructose 6-phosphate + Orthophosphate (R00762, EC 3.1.3.11). Catalysed by fructose-1,6-bisphosphatase I: C4K39_0399.

[Further reactions]
- beta-D-Glucose => beta-D-Glucose 6-phosphate. ATP + beta-D-Glucose <=> ADP + beta-D-Glucose 6-phosphate (R01600, EC 2.7.1.2). Catalysed by glucokinase: C4K39_3256.
- alpha-D-Glucose 6-phosphate <=> beta-D-Glucose 6-phosphate (R02739, EC 5.1.3.15, 5.3.1.9). Catalysed by glucose-6-phosphate 1-epimerase: C4K39_3538; glucose-6-phosphate isomerase: C4K39_4373.
- alpha-D-Glucose 6-phosphate <=> beta-D-Fructose 6-phosphate (R02740, EC 5.3.1.9). Catalysed by glucose-6-phosphate isomerase: C4K39_4373.
- D-Glyceraldehyde 3-phosphate => 3-Phospho-D-glycerate. D-Glyceraldehyde 3-phosphate + NADP+ + H2O <=> 3-Phospho-D-glycerate + NADPH + H+ (R01058, EC 1.2.1.9). Catalysed by glyceraldehyde-3-phosphate dehydrogenase (NADP+): C4K39_5674.
- Pyruvate <=> Phosphoenolpyruvate. ATP + Pyruvate + H2O <=> AMP + Phosphoenolpyruvate + Orthophosphate (R00199, EC 2.7.9.2). Catalysed by pyruvate, water dikinase: C4K39_1960.
- Acetate => Acetyl-CoA. ATP + Acetate + CoA <=> AMP + Diphosphate + Acetyl-CoA (R00235, EC 6.2.1.1). Catalysed by acetyl-CoA synthetase: C4K39_3351, C4K39_4372, C4K39_5078.
- Acetaldehyde <=> Acetate. Acetaldehyde + NAD+ + H2O <=> Acetate + NADH + H+ (R00710, EC 1.2.1.3). Catalysed by aldehyde dehydrogenase (NAD+): C4K39_3057, C4K39_5002, C4K39_5611.
- Acetaldehyde <=> Acetate. Acetaldehyde + NADP+ + H2O <=> Acetate + NADPH + H+ (R00711, EC 1.2.1.-). Catalysed by aldehyde dehydrogenase: C4K39_2538, C4K39_4180.
- Ethanol <=> Acetaldehyde. Ethanol + NADP+ <=> Acetaldehyde + NADPH + H+ (R00746, EC 1.1.1.2). Catalysed by alcohol dehydrogenase (NADP+): C4K39_1893.
- Ethanol <=> Acetaldehyde. Ethanol + NAD+ <=> Acetaldehyde + NADH + H+ (R00754, EC 1.1.1.1). Catalysed by S-(hydroxymethyl)glutathione dehydrogenase / alcohol dehydrogenase: C4K39_1205, C4K39_2435; alcohol dehydrogenase, propanol-preferring: C4K39_0333; alcohol dehydrogenase: C4K39_1442.
- D-Glucose 1-phosphate <=> alpha-D-Glucose 6-phosphate (R00959, EC 5.4.2.2). Catalysed by phosphoglucomutase: C4K39_2936; phosphomannomutase / phosphoglucomutase: C4K39_3608.
- Ethanol <=> Acetaldehyde. Ethanol + 2 Ferricytochrome c <=> 2 Ferrocytochrome c + Acetaldehyde + 2 H+ (R05198, EC 1.1.2.8). Catalysed by alcohol dehydrogenase (cytochrome c): C4K39_2534.
- Ethanol => Acetaldehyde. Ethanol + Ubiquinone <=> Acetaldehyde + Ubiquinol (R09479, EC 1.1.5.5). Catalysed by alcohol dehydrogenase (quinone), cytochrome c subunit: C4K39_0061.

[Modules complete in this genome]
- Pyruvate oxidation, pyruvate => acetyl-CoA (M00307)
